Glycerol degradation via glycerol kinase pathway in Streptomyces lavendulae subsp. lavendulae

Class: Polyol metabolism. Proteins placed by automatic annotation (unreviewed entries).

Sub-pathway: sn-glycerol 3-phosphate from glycerol
Step 1 of 1: glycerol kinase (EC 2.7.1.30). Genes: glpK1 (SLAV_29205, A0A2K8PLL5), glpK2 (SLAV_35270, A0A2K8PQ28)
  glycerol + ATP = sn-glycerol 3-phosphate + ADP + H(+) [RHEA:21644]
